One subsystem of EMBL GEMs Desulfovibrio gigas DSM 1382 ATCC 19364, a genome-scale metabolic model of Desulfovibrio gigas DSM 1382 ATCC 19364: 48 reactions and 51 genes.
The model file names no subsystems; reactions are grouped by the subsystem or pathway that their identifiers have in BiGG, VMH, KEGG or MetaCyc, so a group may be only a fragment of its pathway.

- H+ [extracellular space] + 2-Phosphoglycolate [extracellular space] <-> 2-Phosphoglycolate [cytosol] + H+ [cytosol]. 2 Phosphoglycolate transport inout via proton symport, no gene assigned.
- Adenosine [extracellular space] + H+ [extracellular space] -> Adenosine [cytosol] + H+ [cytosol]. Adenosine transport in via proton symport, encoded by WP_034608306.1.
- ATP [cytosol] + H2O [cytosol] + L-Alanine [extracellular space] -> ADP [cytosol] + L-Alanine [cytosol] + H+ [cytosol] + Phosphate [cytosol]. L-alanine transport via ABC system, encoded by WP_021760904.1 and WP_021760905.1 and WP_021760907.1 and WP_021761390.1 and WP_021761392.1.
- ATP [cytosol] + Calcium [cytosol] + H2O [cytosol] -> ADP [cytosol] + H+ [cytosol] + Phosphate [cytosol] + Calcium [extracellular space]. Calcium efflux  via ABC system (EC 3.6.3, 3.6.3.8), encoded by WP_034607284.1.
- Cadmium [cytosol] + H+ [extracellular space] + Potassium [extracellular space] -> H+ [cytosol] + Potassium [cytosol] + Cadmium [extracellular space]. Cadminum transport out via antiport, no gene assigned.
- Citrate [extracellular space] + H+ [extracellular space] + Mn2+ [extracellular space] -> Citrate [cytosol] + H+ [cytosol] + Mn2+ [cytosol]. Citrate transport in via Mn complex, no gene assigned.
- Citrate [extracellular space] + H+ [extracellular space] + Nickel [extracellular space] -> Citrate [cytosol] + H+ [cytosol] + Nickel [cytosol]. Citrate transport in via Ni complex, no gene assigned.
- ATP [cytosol] + Cu2+ [cytosol] + H2O [cytosol] -> ADP [cytosol] + H+ [cytosol] + Phosphate [cytosol] + Cu2+ [extracellular space]. Copper export via ATPase (EC 3.6.3.4), encoded by WP_021761771.1.
- Cytidine [extracellular space] + H+ [extracellular space] -> Cytidine [cytosol] + H+ [cytosol]. Cytidine transport in via proton symport, encoded by WP_034608306.1.
- Dodecanoate (n-C12:0) [periplasm] + H+ [periplasm] -> Dodecanoate (n-C12:0) [cytosol] + H+ [cytosol]. Dodecanoate transport via proton symport, no gene assigned.
- Dihydroxyacetone [extracellular space] <-> Dihydroxyacetone [cytosol]. Dihydroxyacetone transport via facilitated diffusion, no gene assigned.
- ATP [cytosol] + H2O [cytosol] + Fe2+ [extracellular space] -> ADP [cytosol] + Fe2+ [cytosol] + H+ [cytosol] + Phosphate [cytosol]. Iron (II) transport via ABC system, encoded by WP_021759192.1 or WP_021759966.1 or (WP_021759964.1 and WP_021759966.1).
- ATP [cytosol] + H2O [cytosol] + 2 Citrate [extracellular space] + Fe3+ [extracellular space] -> ADP [cytosol] + 2 Citrate [cytosol] + Fe3+ [cytosol] + H+ [cytosol] + Phosphate [cytosol]. Iron  III  dicitrate transport via ABC system, encoded by WP_021759205.1 and WP_021759207.1 and WP_027192719.1.
- Phosphoenolpyruvate [cytosol] + D-Fructose [extracellular space] -> D-Fructose 1-phosphate [cytosol] + Pyruvate [cytosol]. D-fructose transport via PEP:Pyr PTS, encoded by WP_021761147.1 or (WP_021761147.1 and WP_021761908.1 and WP_081697027.1).
- ATP [cytosol] + H2O [cytosol] + D-Glucose [extracellular space] -> ADP [cytosol] + D-Glucose [cytosol] + H+ [cytosol] + Phosphate [cytosol]. D-glucose transport via ABC system (EC 3.6.3.17), encoded by WP_021759901.1 and WP_027192786.1 and WP_034607609.1.
- ATP [cytosol] + H2O [cytosol] + L-Glutamine [extracellular space] -> ADP [cytosol] + L-Glutamine [cytosol] + H+ [cytosol] + Phosphate [cytosol]. L-glutamine transport via ABC system (EC 3.6.3.21), encoded by (WP_021758790.1 and WP_021760590.1 and WP_021761277.1) or (WP_021760786.1 and WP_021760787.1 and WP_021760788.1 and WP_021760789.1).
- ATP [cytosol] + H2O [cytosol] + L-Glutamate [extracellular space] -> ADP [cytosol] + L-Glutamate [cytosol] + H+ [cytosol] + Phosphate [cytosol]. L-glutamate transport via ABC system (EC 3.6.3.21), encoded by WP_021761276.1 and WP_081696874.1.
- ATP [cytosol] + H2O [cytosol] + Glycine betaine [extracellular space] -> ADP [cytosol] + Glycine betaine [cytosol] + H+ [cytosol] + Phosphate [cytosol]. Glycine betaine transport via ABC system, encoded by WP_021760596.1 and WP_021760597.1 and WP_021760598.1.
- Glycine betaine [extracellular space] + H+ [extracellular space] <-> Glycine betaine [cytosol] + H+ [cytosol]. Glycine betaine transport via proton symport, reversible, no gene assigned.
- H+ [periplasm] + Hexadecanoate (n-C16:0) [periplasm] -> H+ [cytosol] + Hexadecanoate (n-C16:0) [cytosol]. Hexadecanoate transport via proton symport, no gene assigned.
- H+ [extracellular space] + 4-Hydroxyphenylacetate [extracellular space] <-> H+ [cytosol] + 4-Hydroxyphenylacetate [cytosol]. Ydroxyphenylacetate transport in via proton symporter, no gene assigned.
- ATP [cytosol] + H2O [cytosol] + L-Isoleucine [extracellular space] -> ADP [cytosol] + H+ [cytosol] + L-Isoleucine [cytosol] + Phosphate [cytosol]. L-isoleucine transport via ABC system, encoded by WP_021760904.1 and WP_021760905.1 and WP_021760907.1 and WP_021761390.1 and WP_021761392.1.
- H+ [extracellular space] + Myo-Inositol [extracellular space] <-> H+ [cytosol] + Myo-Inositol [cytosol]. Inositol transport in via proton symport, no gene assigned.
- Potassium [extracellular space] -> Potassium [cytosol]. Potassium transport via uniport (facilitated diffusion), encoded by WP_081696719.1.
- ATP [cytosol] + H2O [cytosol] + L-Leucine [extracellular space] -> ADP [cytosol] + H+ [cytosol] + L-Leucine [cytosol] + Phosphate [cytosol]. L-leucine transport via ABC system, encoded by WP_021760904.1 and WP_021760905.1 and WP_021760907.1 and WP_021761390.1 and WP_021761392.1.
- ATP [cytosol] + H2O [cytosol] + Maltose [extracellular space] -> ADP [cytosol] + H+ [cytosol] + Maltose [cytosol] + Phosphate [cytosol]. Maltose transport via ABC system (EC 3.6.3.19), encoded by WP_021759901.1 and WP_027192786.1 and WP_034607609.1.
- Magnesium [extracellular space] -> Magnesium [cytosol]. Magnesium transport in/out via permease (no H+), encoded by WP_027193033.1.
- ATP [cytosol] + H2O [cytosol] + Molybdate [extracellular space] -> ADP [cytosol] + H+ [cytosol] + Molybdate [cytosol] + Phosphate [cytosol]. Molybdate transport via ABC system (EC 3.6.3.29), encoded by WP_051286677.1 or (WP_021759948.1 and WP_021760972.1 and WP_021761999.1 and WP_021762001.1) or (WP_021759948.1 and WP_021760972.1 and WP_021762001.1 and WP_021762094.1) or (WP_021759948.1 and WP_021761999.1 and WP_021762000.1 and WP_021762001.1) or (WP_021759948.1 and WP_021762000.1 and WP_021762001.1 and WP_021762094.1).
- H+ [extracellular space] + Octadecanoate (n-C18:0) [extracellular space] -> H+ [cytosol] + Octadecanoate (n-C18:0) [cytosol]. Octadecanoate transport via proton symport, no gene assigned.
- H+ [periplasm] + Octadecanoate (n-C18:0) [periplasm] -> H+ [cytosol] + Octadecanoate (n-C18:0) [cytosol]. Octadecanoate transport via proton symport, no gene assigned.
- H+ [periplasm] + Octadecenoate (n-C18:1) [periplasm] -> H+ [cytosol] + Octadecenoate (n-C18:1) [cytosol]. Octadecenoate transport via proton symport, no gene assigned.
- Phthiocerol dimycocerosate A (Mtb) [cytosol] -> Phthiocerol dimycocerosate A (Mtb) [extracellular space]. Pdima translocase, no gene assigned.
- ATP [cytosol] + H2O [cytosol] + Phosphate [extracellular space] -> ADP [cytosol] + H+ [cytosol] + 2 Phosphate [cytosol]. Phosphate transport via ABC system (EC 3.6.3.27), encoded by WP_021758828.1.
- ATP [cytosol] + H2O [cytosol] + L-Proline [extracellular space] -> ADP [cytosol] + H+ [cytosol] + Phosphate [cytosol] + L-Proline [cytosol]. L-proline transport via ABC system, encoded by WP_021760596.1 and WP_021760597.1 and WP_021760598.1.
- 3 H+ [cytosol] + NAD+ [cytosol] + Ferredoxin (reduced form 4:2) [cytosol] -> NADH [cytosol] + 2 H+ [extracellular space] + Ferredoxin (oxidized form 4:2) [cytosol]. Ferredoxin:NAD oxidoreductase ( 2 protons traslocation), encoded by WP_021760074.1 and WP_021760075.1 and WP_021760076.1 and WP_021760077.1 and WP_021760078.1 and WP_021760079.1.
- H+ [extracellular space] + Sulfate [extracellular space] -> H+ [cytosol] + Sulfate [cytosol]. Sulfate transport in via proton symport, encoded by WP_021758914.1.
- Sulfur [extracellular space] <-> Sulfur [cytosol]. Sulfur diffusion, spontaneous (no gene).
- ATP [cytosol] + H2O [cytosol] + Sulfate [extracellular space] -> ADP [cytosol] + H+ [cytosol] + Phosphate [cytosol] + Sulfate [cytosol]. Sulfate transport via ABC system (EC 3.6.3.25), encoded by (WP_021759948.1 and WP_021760972.1 and WP_021761999.1 and WP_021762001.1) or (WP_021759948.1 and WP_021760972.1 and WP_021762001.1 and WP_021762094.1) or (WP_021759948.1 and WP_021761999.1 and WP_021762000.1 and WP_021762001.1) or (WP_021759948.1 and WP_021762000.1 and WP_021762001.1 and WP_021762094.1).
- Succinate [cytosol] + L-tartrate [extracellular space] <-> L-tartrate [cytosol] + Succinate [extracellular space]. Tartrate/succinate antiporter, encoded by WP_021759612.1.
- H+ [extracellular space] + Thymidine [extracellular space] -> H+ [cytosol] + Thymidine [cytosol]. Thymidine transport in via proton symport, encoded by WP_034608306.1.
- ATP [cytosol] + H2O [cytosol] + Trehalose [extracellular space] -> ADP [cytosol] + H+ [cytosol] + Phosphate [cytosol] + Trehalose [cytosol]. Trehalose  transport via ABC system, encoded by WP_021759901.1 and WP_027192786.1 and WP_034607609.1.
- ATP [cytosol] + H2O [cytosol] + Thiosulfate [extracellular space] -> ADP [cytosol] + H+ [cytosol] + Phosphate [cytosol] + Thiosulfate [cytosol]. Thiosulfate transport via ABC system (EC 3.6.3.25), encoded by (WP_021759948.1 and WP_021760972.1 and WP_021761999.1 and WP_021762001.1) or (WP_021759948.1 and WP_021760972.1 and WP_021762001.1 and WP_021762094.1) or (WP_021759948.1 and WP_021761999.1 and WP_021762000.1 and WP_021762001.1) or (WP_021759948.1 and WP_021762000.1 and WP_021762001.1 and WP_021762094.1).
- H+ [periplasm] + Tetradecanoate (n-C14:0) [periplasm] -> H+ [cytosol] + Tetradecanoate (n-C14:0) [cytosol]. Tetradecanoate transport via proton symport, no gene assigned.
- H+ [extracellular space] + Uracil [extracellular space] -> H+ [cytosol] + Uracil [cytosol]. Uracil transport in via proton symport, encoded by WP_027192926.1.
- H+ [extracellular space] + Urate [extracellular space] <-> H+ [cytosol] + Urate [cytosol]. Urate permease, no gene assigned.
- ATP [cytosol] + H2O [cytosol] + L-Valine [extracellular space] -> ADP [cytosol] + H+ [cytosol] + Phosphate [cytosol] + L-Valine [cytosol]. L-valine transport via ABC system, encoded by WP_021760904.1 and WP_021760905.1 and WP_021760907.1 and WP_021761390.1 and WP_021761392.1.
- ATP [cytosol] + H2O [cytosol] + D-Ribose [extracellular space] -> ADP [cytosol] + H+ [cytosol] + Phosphate [cytosol] + D-Ribose [cytosol]. D-ribose transport via ABC system (EC 3.6.3.17), encoded by WP_021759901.1 and WP_027192786.1 and WP_034607609.1.
- ATP [cytosol] + H2O [cytosol] + D-Ribose [cytosol] -> ADP [cytosol] + H+ [cytosol] + Phosphate [cytosol] + D-Ribose [extracellular space]. D ribose transport out via ABC system, no gene assigned.

Genes: WP_034608306.1, WP_021760904.1, WP_021760905.1, WP_021760907.1, WP_021761390.1, WP_021761392.1, WP_034607284.1, WP_021761771.1, WP_021759192.1, WP_021759966.1, WP_021759964.1, WP_021759205.1, WP_021759207.1, WP_027192719.1, WP_021761147.1, WP_021761908.1, WP_081697027.1, WP_021759901.1, WP_027192786.1, WP_034607609.1, WP_021758790.1, WP_021760590.1, WP_021761277.1, WP_021760786.1, WP_021760787.1, WP_021760788.1, WP_021760789.1, WP_021761276.1, WP_081696874.1, WP_021760596.1, WP_021760597.1, WP_021760598.1, WP_081696719.1, WP_027193033.1, WP_051286677.1, WP_021759948.1, WP_021760972.1, WP_021761999.1, WP_021762001.1, WP_021762094.1, WP_021762000.1, WP_021758828.1, WP_021760074.1, WP_021760075.1, WP_021760076.1, WP_021760077.1, WP_021760078.1, WP_021760079.1, WP_021758914.1, WP_021759612.1, WP_027192926.1

Subsystem: Transport